A KEGG organism pathway
Organism: Bacillus altitudinis (Prokaryotes > Bacteria > Bacilli > Bacillus)
Genes are placed on KEGG's reference pathway by orthology. The organism may not use every step.

Genes:
CFN77_02545: D-alanine--D-alanine ligase [K01921; EC 6.3.2.4]
alr (CFN77_02595): alanine racemase [K01775; EC 5.1.1.1]
alr (CFN77_06405): alanine racemase [K01775; EC 5.1.1.1]
murF (CFN77_02550): UDP-N-acetylmuramoyl-tripeptide--D-alanyl-D-alanine ligase [K01929; EC 6.3.2.10]
CFN77_07745: phospho-N-acetylmuramoyl-pentapeptide-transferase [K01000; EC 2.7.8.13]
murG (CFN77_07760): undecaprenyldiphospho-muramoylpentapeptide beta-N-acetylglucosaminyltransferase [K02563; EC 2.4.1.227]
CFN77_10150: D-alanyl-D-alanine carboxypeptidase family protein [K07260; EC 3.4.17.14]

This pathway is Vancomycin resistance - Bacillus altitudinis.
KEGG pathway balt01502
Class: Human Diseases > Drug resistance: antimicrobial

Vancomycin (VCM) is a glycopeptide antibiotic agent that inhibits the synthesis of peptidolgycan in the production of bacterial cell walls. It is active in most Gram-positive bacteria and acts by binding to the D-Ala-D-Ala C-terminus of pentapeptide, thus blocking the addition of subunits to the peptidoglycan backbone. The resistance to VCM was first described among enterococci in the late 1980s in Europe. Subsequently, vancomycin-resistant enteococci (VRE) have been observed in many countries. The genes encoding resistance are carried on plasmids that can tranfer themselves from cell to cell and on tranponsons that can jump from plamids to the chromosome. Up to now, at least six resistance operon types are characterized, namely VanA, VanB, VanC, VanD, VanE and VanG. The VanA and VanB operons are detected on plasmids or in the chromosome, whereas the rest are found in the chromosome. In addition, Streptomyces, which is non-pathogenic, non-glycopeptide-producing actinomycete, also shows high-level resistance to VCM. In Streptomyces, novel genes (vanK and vanJ) are characterized with no counterparts found in the resistance clusters of pathogenic bacteria. The expression of vancomycin resistance pathway is induced by the VanS-VanR two component system, and D-Ala-D-Lac or D-Ala-D-Ser dipsipeptides are formed in place of D-Ala-D-Ala dipeptide. Thus, VCM cannot bind to pentadepsipeptide[D-Lac] or pentadepsipeptide[D-Ser]. The D-Ala-D-Lac variation shows high levels of resistance to VCM, especially in VanA type, wheras the D-Ala-D-Ser variation shows low levels of resistance. The modified pepidoglycan can interact with cross-linking enzymes (PBPs), thus cell wall is successfully formed.
